# Pantothenate and CoA biosynthesis - Neptunomonas phycophila Scap09
KEGG pathway nphy00770
Organism: Neptunomonas phycophila Scap09 (Prokaryotes > Bacteria > other Gammaproteobacteria > Oceanospirillales)
Genes are placed on KEGG's reference pathway by orthology. The organism may not use every step.
Only part of this genome's gene assignments is listed here.
Class: Metabolism > Metabolism of cofactors and vitamins

Reactions:
Pantetheine 4'-phosphate <=> Dephospho-CoA. Dephospho-CoA + H2O <=> Pantetheine 4'-phosphate + AMP (R03036, EC 3.6.1.9). Catalysed by nucleoside triphosphate diphosphatase: mazG (FLM49_13260).
